A KEGG organism pathway
Organism: Streptomyces aurantiacus (Prokaryotes > Bacteria > Actinomycetota > Streptomyces)
Genes are placed on KEGG's reference pathway by orthology. The organism may not use every step.

[Reactions]
- Chorismate => 2-Amino-2-deoxyisochorismate. 2-Amino-2-deoxyisochorismate + L-Glutamate <=> Chorismate + L-Glutamine (R08956, EC 2.6.1.86). Catalysed by 2-amino-4-deoxychorismate synthase: phzE1 (GCM10017557_24340), GCM10017557_60800.
- 2-Amino-2-deoxyisochorismate => (5S,6S)-6-Amino-5-hydroxycyclohexa-1,3-diene-1-carboxylate. 2-Amino-2-deoxyisochorismate + H2O <=> (5S,6S)-6-Amino-5-hydroxycyclohexa-1,3-diene-1-carboxylate + Pyruvate (R11463, EC 3.3.2.15). Catalysed by trans-2,3-dihydro-3-hydroxyanthranilic acid synthase: phzD1 (GCM10017557_24350).
- Chorismate => Anthranilate. Chorismate + L-Glutamine <=> Anthranilate + Pyruvate + L-Glutamate (R00986, EC 4.1.3.27). Catalysed by anthranilate synthase component I: GCM10017557_61560.

[Compounds on the reference map, across all species]
Anthranilate; Chorismate; Pyocyanine; Octanoyl-CoA; Anthraniloyl-CoA; 2-Heptyl-3-hydroxy-quinolone; Phenazine-1,6-dicarboxylic acid; 2-Amino-2-deoxyisochorismate; (5S,6S)-6-Amino-5-hydroxycyclohexa-1,3-diene-1-carboxylate; (1R,6S)-6-Amino-5-oxocyclohex-2-ene-1-carboxylate; 2-Heptyl-4(1H)-quinolone; 5,10-Dihydrophenazine-1-carboxylate; 9-(Dimethylallyl)-5,10-dihydrophenazine-1-carboxylate; 5-Methylphenazine-1-carboxylate; (1R,6R)-1,4,5,5a,6,9-Hexahydrophenazine-1,6-dicarboxylate; (1R,10aS)-1,4,10,10a-Tetrahydrophenazine-1,6-dicarboxylate; (5aS)-5,5a-Dihydrophenazine-1,6-dicarboxylate; (1R,10aS)-1,4,10,10a-Tetrahydrophenazine-1-carboxylate; (10aS)-10,10a-Dihydrophenazine-1-carboxylate; (1R)-1,4,5,10-Tetrahydrophenazine-1-carboxylate; Phenazine-1-carboxylate; (2-Aminobenzoyl)acetyl-CoA; (2-Aminobenzoyl)acetate; (1R,5aS,6R)-4a-Hydroxy-1,4,4a,5,5a,6,9,10a-octahydrophenazine-1,6-dicarboxylate; 5,10-Dihydrophenazine-1,6-dicarboxylate; 5,10-Dihydrophenazine; Phenazine; 1-Hydroxyphenazine; S-Anthraniloyl-L-cysteinyl-protein; S-Octanoyl-L-cysteinyl-protein; 1-(2-Aminophenyl)decane-1,3-dione

Name of this pathway: Phenazine biosynthesis - Streptomyces aurantiacus
KEGG pathway sgm00405
Class: Metabolism > Biosynthesis of other secondary metabolites

[Related pathways]
- Phenylalanine, tyrosine and tryptophan biosynthesis
